Pathway: Polycomb repressive complex - Cryptococcus deneoformans JEC21
KEGG pathway cne03083
Organism: Cryptococcus deneoformans JEC21 (Eukaryotes > Fungi > Basidiomycetes > Tremellomycetes)
The steps and any description are KEGG's general ones. This genome's genes are matched to them by orthology.
Class: Genetic Information Processing > Chromosome

Genes:
- CNE02030: hypothetical protein [K11462]
- CNG02800: H3/H4 histone acetyltransferase, putative [K10752]
- CNF02760: ubiquitin-conjugating enzyme E2-16 kda, putative [K06689; EC 2.3.2.23]
- CNG00620: conserved hypothetical protein [K10276; EC 1.14.11.27]
- CNA08080: ubiquitin-protein ligase, putative [K03094]
- CNH02890: ubiquitin carboxyl-terminal hydrolase 5, putative [K11838; EC 3.4.19.12]
- CNE02360: casein kinase II beta chain (ck ii), putative [K03115]
- CNG00150: casein kinase II beta chain, putative [K03115]
- CNF01560: transparent testa glabra 1 protein (ttg1 protein), putative [K11805]
- CND02240: expressed protein [K14827]
- CND01430: chromatin binding protein, putative [K14963]
- CNF02840: conserved hypothetical protein [K06067; EC 3.5.1.98]
- CNC02060: histone deacetylase 1-1 (hd1), putative [K06067; EC 3.5.1.98]
- CNH03520: histone deacetylase 1 (hd1), putative [K06067; EC 3.5.1.98]
- CNL05260: histone deacetylase 3, putative [K06067; EC 3.5.1.98]
